# Folate biosynthesis - Corynebacterium macclintockiae
KEGG pathway cmal00790
Organism: Corynebacterium macclintockiae (Prokaryotes > Bacteria > Actinomycetota > Corynebacterium)
Genes are placed on KEGG's reference pathway by orthology. The organism may not use every step.
Only part of this genome's gene assignments is listed here.
Class: Metabolism > Metabolism of cofactors and vitamins

Reactions:
* GTP => Formamidopyrimidine nucleoside triphosphate. GTP + H2O <=> Formamidopyrimidine nucleoside triphosphate (R00428, EC 3.5.4.16). Catalysed by GTP cyclohydrolase IA: folE (ACMX9P_09210).
* Formamidopyrimidine nucleoside triphosphate => 2,5-Diaminopyrimidine nucleoside triphosphate. Formamidopyrimidine nucleoside triphosphate + H2O <=> 2,5-Diaminopyrimidine nucleoside triphosphate + Formate (R05046, EC 3.5.4.16). Catalysed by GTP cyclohydrolase IA: folE.
* 2,5-Diaminopyrimidine nucleoside triphosphate <=> 2,5-Diamino-6-(5'-triphosphoryl-3',4'-trihydroxy-2'-oxopentyl)-amino-4-oxopyrimidine (R05048, EC 3.5.4.16). Catalysed by GTP cyclohydrolase IA: folE.
* 2,5-Diamino-6-(5'-triphosphoryl-3',4'-trihydroxy-2'-oxopentyl)-amino-4-oxopyrimidine => 7,8-Dihydroneopterin 3'-triphosphate. 7,8-Dihydroneopterin 3'-triphosphate + H2O <=> 2,5-Diamino-6-(5'-triphosphoryl-3',4'-trihydroxy-2'-oxopentyl)-amino-4-oxopyrimidine (R04639, EC 3.5.4.16). Catalysed by GTP cyclohydrolase IA: folE.
* 6-(Hydroxymethyl)-7,8-dihydropterin => 6-Hydroxymethyl-7,8-dihydropterin diphosphate. ATP + 6-(Hydroxymethyl)-7,8-dihydropterin <=> AMP + 6-Hydroxymethyl-7,8-dihydropterin diphosphate (R03503, EC 2.7.6.3). Catalysed by 2-amino-4-hydroxy-6-hydroxymethyldihydropteridine diphosphokinase: folK (ACMX9P_09195).
* 6-(Hydroxymethyl)-7,8-dihydropterin => Dihydropteroate. 6-(Hydroxymethyl)-7,8-dihydropterin + 4-Aminobenzoate <=> Dihydropteroate + H2O (R03066, EC 2.5.1.15). Catalysed by dihydropteroate synthase: folP (ACMX9P_09205).
* 6-Hydroxymethyl-7,8-dihydropterin diphosphate => Dihydropteroate. 6-Hydroxymethyl-7,8-dihydropterin diphosphate + 4-Aminobenzoate <=> Diphosphate + Dihydropteroate (R03067, EC 2.5.1.15). Catalysed by dihydropteroate synthase: folP.
* GTP => (8S)-3',8-Cyclo-7,8-dihydroguanosine 5'-triphosphate. GTP + S-Adenosyl-L-methionine + Reduced acceptor <=> (8S)-3',8-Cyclo-7,8-dihydroguanosine 5'-triphosphate + 5'-Deoxyadenosine + L-Methionine + Acceptor (R09394, EC 4.1.99.22). Catalysed by GTP 3',8-cyclase: moaA (ACMX9P_02640).
* (8S)-3',8-Cyclo-7,8-dihydroguanosine 5'-triphosphate => Precursor Z. (8S)-3',8-Cyclo-7,8-dihydroguanosine 5'-triphosphate + H2O <=> Precursor Z + Diphosphate (R11372, EC 4.6.1.17). Catalysed by cyclic pyranopterin monophosphate synthase: moaC (ACMX9P_02665).
